Steroid biosynthesis - Planococcus liqunii
KEGG pathway pliq00100
Organism: Planococcus liqunii (Prokaryotes > Bacteria > Bacilli > Planococcus)
Derived from the reference map by orthology, which does not show that the pathway is active here.
Only part of this genome's gene assignments is listed here.
Class: Metabolism > Lipid metabolism

Reactions
trans,trans-Farnesyl diphosphate => Presqualene diphosphate. 2 trans,trans-Farnesyl diphosphate <=> Diphosphate + Presqualene diphosphate (R00702, EC 2.5.1.21). Catalysed by farnesyl-diphosphate farnesyltransferase: QWY22_02715.
Presqualene diphosphate => Squalene. Presqualene diphosphate + NADPH + H+ <=> Diphosphate + Squalene + NADP+ (R02872, EC 2.5.1.21). Catalysed by farnesyl-diphosphate farnesyltransferase: QWY22_02715.
